# Nucleotide excision repair - Protobothrops mucrosquamatus (Taiwan habu)
KEGG pathway pmur03420
Organism: Protobothrops mucrosquamatus (Taiwan habu) (Eukaryotes > Animals > Reptiles > Squamata)
The steps and any description are KEGG's general ones. This genome's genes are matched to them by orthology.
Class: Genetic Information Processing > Replication and repair

Nucleotide excision repair (NER) is a mechanism to recognize and repair bulky DNA damage caused by compounds, environmental carcinogens, and exposure to UV-light. In humans hereditary defects in the NER pathway are linked to at least three diseases: xeroderma pigmentosum (XP), Cockayne syndrome (CS), and trichothiodystrophy (TTD). The repair of damaged DNA involves at least 30 polypeptides within two different sub-pathways of NER known as transcription-coupled repair (TCR-NER) and global genome repair (GGR-NER). TCR refers to the expedited repair of lesions located in the actively transcribed strand of genes by RNA polymerase II (RNAP II). In GGR-NER the first step of damage recognition involves XPC-hHR23B complex together with XPE complex (in prokaryotes, uvrAB complex). The following steps of GGR-NER and TCR-NER are similar.

Genes
- CDK7 (107300604): cyclin-dependent kinase 7 [K02202; EC 2.7.11.22, 2.7.11.23]
- POLE (107285443): DNA polymerase epsilon catalytic subunit A [K02324; EC 2.7.7.7]
- 107301313: DNA polymerase epsilon catalytic subunit A-like [K02324; EC 2.7.7.7]
- POLE2 (107298233): DNA polymerase epsilon subunit 2 [K02325; EC 2.7.7.7]
- POLE3 (107302552): DNA polymerase epsilon subunit 3 [K02326; EC 2.7.7.7]
- POLD1 (107282401): DNA polymerase delta catalytic subunit [K02327; EC 2.7.7.7]
- POLD2 (107286229): DNA polymerase delta subunit 2 [K02328]
- POLR2A (107295439): DNA-directed RNA polymerase II subunit RPB1 [K03006; EC 2.7.7.6]
- POLR2J (107297548): DNA-directed RNA polymerase II subunit RPB11 [K03008]
- POLR2K (107285231): DNA-directed RNA polymerases I, II, and III subunit RPABC4 [K03009]
- POLR2C (107295249): DNA-directed RNA polymerase II subunit RPB3 [K03011]
- POLR2D (107287669): DNA-directed RNA polymerase II subunit RPB4 [K03012]
- POLR2E (107282243): DNA-directed RNA polymerases I, II, and III subunit RPABC1 [K03013]
- POLR2F (107288624): DNA-directed RNA polymerases I, II, and III subunit RPABC2 [K03014]
- POLR2G (107292417): DNA-directed RNA polymerase II subunit RPB7 [K03015]
- POLR2H (107298410): DNA-directed RNA polymerases I, II, and III subunit RPABC3 [K03016]
- POLR2I (107291975): DNA-directed RNA polymerase II subunit RPB9 [K03017]
- GTF2H1 (107290710): general transcription factor IIH subunit 1 [K03141]
- 107289745: general transcription factor IIH subunit 2 [K03142]
- 107301134: general transcription factor IIH subunit 2-like [K03142]
- GTF2H3 (107285458): general transcription factor IIH subunit 3 isoform X1 [K03143]
- GTF2H4 (107295942): LOW QUALITY PROTEIN: general transcription factor IIH subunit 4 [K03144]
- 107298146: general transcription factor IIH subunit 4-like [K03144]
- POLD3 (107287041): DNA polymerase delta subunit 3 [K03504]
- POLD4 (107296657): DNA polymerase delta subunit 4 [K03505]
- POLE4 (107299622): DNA polymerase epsilon subunit 4 [K03506; EC 2.7.7.7]
- RBX1 (107285413): E3 ubiquitin-protein ligase RBX1 [K03868; EC 2.3.2.32]
- PCNA (107283633): proliferating cell nuclear antigen [K04802]
- 107300936: cyclin-H-like [K06634]
- CCNH (107302941): cyclin-H isoform X1 [K06634]
- RPA1 (107296194): replication protein A 70 kDa DNA-binding subunit [K07466]
- 107300767: replication protein A 70 kDa DNA-binding subunit-like [K07466]
- DDB2 (107289836): DNA damage-binding protein 2 [K10140]
- ERCC8 (107295768): DNA excision repair protein ERCC-8 [K10570]
- CUL4B (107302745): cullin-4B [K10609]
- DDB1 (107292639): LOW QUALITY PROTEIN: DNA damage-binding protein 1 [K10610]
- 107301286: DNA damage-binding protein 1-like [K10610]
- RPA2 (107288015): replication protein A 32 kDa subunit [K10739]
- RPA3 (107283682): replication protein A 14 kDa subunit [K10740]
- LIG1 (107285325): DNA ligase 1 [K10747; EC 6.5.1.1, 6.5.1.6, 6.5.1.7]
- 107297952: DNA ligase 1-like [K10747; EC 6.5.1.1, 6.5.1.6, 6.5.1.7]
- 107299038: replication factor C subunit 1-like [K10754]
- 107299681: replication factor C subunit 1 [K10754]
- RFC1 (107302798): replication factor C subunit 1 [K10754]
- RFC4 (107293330): LOW QUALITY PROTEIN: replication factor C subunit 4 [K10755]
- RFC2 (107302352): replication factor C subunit 2 isoform X1 [K10755]
- RFC3 (107286810): replication factor C subunit 3 [K10756]
- RFC5 (107292839): replication factor C subunit 5 isoform X1 [K10756]
- XPC (107295642): DNA repair protein complementing XP-C cells [K10838]
- RAD23A (107285133): UV excision repair protein RAD23 homolog A isoform X1 [K10839]
- RAD23B (107292291): UV excision repair protein RAD23 homolog B [K10839]
- CETN2 (107293163): centrin-2 [K10840]
- ERCC6 (107293949): DNA excision repair protein ERCC-6 [K10841]
- 107301385: DNA excision repair protein ERCC-6-like [K10841]
- MNAT1 (107290953): CDK-activating kinase assembly factor MAT1 [K10842]
- 107302007: general transcription and DNA repair factor IIH helicase subunit XPB [K10843; EC 5.6.2.4]
- 107302065: general transcription and DNA repair factor IIH helicase subunit XPB [K10843; EC 5.6.2.4]
- ERCC2 (107291651): general transcription and DNA repair factor IIH helicase subunit XPD [K10844; EC 5.6.2.3]
- GTF2H5 (107297341): general transcription factor IIH subunit 5 [K10845]
- ERCC5 (107282310): LOW QUALITY PROTEIN: DNA repair protein complementing XP-G cells [K10846]
- 107301511: DNA repair protein complementing XP-G cells-like [K10846]
- 107295772: DNA repair protein complementing XP-A cells homolog [K10847]
- 107299497: DNA repair protein complementing XP-A cells homolog [K10847]
- ERCC4 (107293802): DNA repair endonuclease XPF [K10848; EC 3.1.-.-]
- ERCC1 (107285642): DNA excision repair protein ERCC-1 [K10849]
- 107298779: UV-stimulated scaffold protein A [K23720]
